RNA processing > organelle machinery > post-transcriptional gene expression regulation > plastidial mRNA processing factor (SOT5)
Triticum dicoccoides, MapMan bin assignment (PLAZA 5.0)

Identifier: 16.11.5.10
Parent bin: RNA processing > organelle machinery > post-transcriptional gene expression regulation

Genes assigned to this bin (2):
- LOC119268836 (pentatricopeptide repeat-containing protein At1g30610, chloroplastic-like)
- LOC119276788 (pentatricopeptide repeat-containing protein At1g30610, chloroplastic-like)
